tetrapyrrole synthesis > uroporphyrinogen III synthase
Physcomitrium patens, MapMan bin assignment (MapMan 3, cosmoss V1.6)

Identifier: 19.6
Parent bin: tetrapyrrole synthesis

Genes assigned to this bin (2):
- Pp1s89_220V6.1
- Pp1s195_98V6.1
